Organism: Paenilisteria rocourtiae. Proteins placed by automatic annotation (unreviewed entries).

Sub-pathway: menaquinol from 1,4-dihydroxy-2-naphthoate
Step 1 of 2: 1,4-dihydroxy-2-naphthoate polyprenyltransferase (EC 2.5.1.74). Genes: menA (DFP96_10430, A0A4V3DPS8)
  an all-trans-polyprenyl diphosphate + 1,4-dihydroxy-2-naphthoate + H(+) = a 2-demethylmenaquinol + CO2 + diphosphate [RHEA:26478]
Step 2 of 2: demethylmenaquinone methyltransferase (EC 2.1.1.163). Genes: menG (DFP96_101255, A0A4R6ZSA9)
  a 2-demethylmenaquinol + S-adenosyl-L-methionine = a menaquinol + S-adenosyl-L-homocysteine + H(+) [RHEA:42640]

Not placed at a step:
Member: o-succinylbenzoate synthase (EC 4.2.1.113). Genes: menC (DFP96_10834, A0A4R6ZJ76)
  (1R,6R)-6-hydroxy-2-succinyl-cyclohexa-2,4-diene-1-carboxylate = 2-succinylbenzoate + H2O [RHEA:10196]
Member: o-succinylbenzoate--CoA ligase (EC 6.2.1.26). Genes: menE (DFP96_10435, A0A4R6ZLX3)
  2-succinylbenzoate + ATP + CoA = 2-succinylbenzoyl-CoA + AMP + diphosphate [RHEA:17009]
Member: 2-succinyl-5-enolpyruvyl-6-hydroxy-3-cyclohexene-1-carboxylic-acid synthase (EC 2.2.1.9). Genes: menD (DFP96_10432, A0A4R6ZM51)
  isochorismate + 2-oxoglutarate + H(+) = 5-enolpyruvoyl-6-hydroxy-2-succinyl-cyclohex-3-ene-1-carboxylate + CO2 [RHEA:25593]
Member: 2-succinyl-6-hydroxy-2,4-cyclohexadiene-1-carboxylate synthase (EC 4.2.99.20). Genes: menH (DFP96_10433, A0A4R6ZMX8)
  5-enolpyruvoyl-6-hydroxy-2-succinyl-cyclohex-3-ene-1-carboxylate = (1R,6R)-6-hydroxy-2-succinyl-cyclohexa-2,4-diene-1-carboxylate + pyruvate [RHEA:25597]
Member: 1,4-dihydroxy-2-naphthoyl-CoA synthase (EC 4.1.3.36). Genes: menB (DFP96_10434, A0A4R6ZLZ1)
  2-succinylbenzoyl-CoA + H(+) = 1,4-dihydroxy-2-naphthoyl-CoA + H2O [RHEA:26562]
Other members. Genes: DFP96_10944 (A0A4R6ZIZ3)

Pathway: menaquinone biosynthesis (quinol/quinone metabolism) in Paenilisteria rocourtiae.
